UMP biosynthesis via de novo pathway in Xanthomonas albilineans GPE PC73

Class: Pyrimidine metabolism. Proteins placed by automatic annotation (unreviewed entries).

Sub-pathway: (S)-dihydroorotate from bicarbonate
Step 1 of 3: carbamoyl-phosphate synthase (glutamine-hydrolyzing) (EC 6.3.5.5); glutaminase (EC 3.5.1.2). Genes: carA (XALc_1338, D2UAC8)
  hydrogencarbonate + L-glutamine + 2 ATP + H2O = carbamoyl phosphate + L-glutamate + 2 ADP + phosphate + 2 H(+) [RHEA:18633]
  L-glutamine + H2O = L-glutamate + NH4(+) [RHEA:15889]
Step 1 of 3: carbamoyl-phosphate synthase (glutamine-hydrolyzing) (EC 6.3.5.5); carbamoyl-phosphate synthase (ammonia) (EC 6.3.4.16). Genes: carB (XALc_1339, D2UAC9)
  hydrogencarbonate + L-glutamine + 2 ATP + H2O = carbamoyl phosphate + L-glutamate + 2 ADP + phosphate + 2 H(+) [RHEA:18633]
  hydrogencarbonate + NH4(+) + 2 ATP = carbamoyl phosphate + 2 ADP + phosphate + 2 H(+) [RHEA:18029]
Step 2 of 3: aspartate carbamoyltransferase (EC 2.1.3.2). Genes: PyrB (XALc_2155, D2UEP2)
  carbamoyl phosphate + L-aspartate = N-carbamoyl-L-aspartate + phosphate + H(+) [RHEA:20013]

Sub-pathway: orotate from (S)-dihydroorotate (quinone route)
Step 1 of 1: dihydroorotate dehydrogenase (quinone) (EC 1.3.5.2). Genes: pyrD (XALc_1218, D2U9Z9)
  (S)-dihydroorotate + a quinone = orotate + a quinol [RHEA:30187]

Sub-pathway: UMP from orotate
Step 1 of 2: orotate phosphoribosyltransferase (EC 2.4.2.10). Genes: pyrE (XALc_0377, D2UBD7)
  orotidine 5'-phosphate + diphosphate = orotate + 5-phospho-alpha-D-ribose 1-diphosphate [RHEA:10380]
Step 2 of 2: orotidine-5'-phosphate decarboxylase (EC 4.1.1.23). Genes: pyrF (XALc_0047, D2U8F9)
  orotidine 5'-phosphate + H(+) = UMP + CO2 [RHEA:11596]
